Carbohydrate-active enzymes of one genome, by CAZy family (locus or protein name [GenBank protein]).
Glycoside Hydrolases (GH) in 19 proteins; GlycosylTransferases (GT) in 25 proteins; Carbohydrate Esterases (CE) in 1 proteins; Carbohydrate-Binding Modules (CBM) in 8 proteins

GH1 (1): E4N80_05825 [UTD05024.1]
GH3 (2): E4N80_06730 [UTD05197.1]; E4N80_12740 [UTD06284.1]
GH13 (2): E4N80_00350 [UTD04025.1]; E4N80_12140 [UTD06174.1]
GH20 (1): E4N80_05160 [UTD04911.1]
GH23 (1): E4N80_07930 [UTD05413.1]
GH23+CBM50+CBM50 (1): E4N80_07250 [UTD05290.1]
GH29 (1): E4N80_09965 [UTD05788.1]
GH33 (1): E4N80_10705 [UTD05914.1]
GH36 (1): E4N80_03970 [UTD04695.1]
GH57 (2): E4N80_02330 [UTD04393.1]; E4N80_03605 [UTD04626.1]
GH63 (1): E4N80_01880 [UTD04308.1]
GH77 (1): E4N80_08305 (MalQ) [UTD05481.1]
GH166 (1): E4N80_04595 [UTD04809.1]
GH171 (1): E4N80_02530 [UTD04430.1]
GHnc (1): E4N80_10005 [UTD05795.1]
GT2 (9): E4N80_02480 [UTD04423.1]; E4N80_03860 [UTD04673.1]; E4N80_03795 [UTD04661.1]; E4N80_03780 [UTD04658.1]; E4N80_03755 [UTD04653.1]; E4N80_03895 [UTD04680.1]; E4N80_03850 [UTD04671.1]; E4N80_03855 [UTD04672.1]; E4N80_03875 [UTD04676.1]
GT4 (6): E4N80_04405 [UTD04776.1]; E4N80_03830 (fragment) [UTD04667.1]; E4N80_02835 [UTD04487.1]; E4N80_03905 [UTD04682.1]; E4N80_12230 [UTD06190.1]; E4N80_03865 [UTD04674.1]
GT5 (1): E4N80_04525 (GlgA) [UTD04796.1]
GT26 (1): E4N80_06250 [UTD05103.1]
GT28 (1): E4N80_03185 (MurG) [UTD04550.1]
GT35 (1): E4N80_01480 [UTD04231.1]
GT51 (2): E4N80_05255 [UTD04929.1]; E4N80_07220 (PbpC) [UTD06353.1]
GT119 (2): E4N80_06065 (RodA) [UTD05067.1]; E4N80_06830 (FtsW) [UTD05216.1]
GTnc (2): E4N80_05965 [UTD05051.1]; E4N80_05970 [UTD05052.1]
CE9 (1): E4N80_05150 (NagA) [UTD04909.1]
CBM48+GH13 (1): E4N80_12355 (GlgX) [UTD06214.1]
CBM50 (3): E4N80_05245 [UTD04927.1]; E4N80_07935 [UTD05414.1]; E4N80_12770 [UTD06290.1]
CBM50+CBM50 (3): E4N80_00235 [UTD04004.1]; E4N80_06330 [UTD05119.1]; E4N80_07975 [UTD05418.1]

Name of this entry: Treponema denticola OMZ 823.